One subsystem of EMBL GEMs Streptomyces albidoflavus NRRL B 1271, a genome-scale metabolic model of Streptomyces albidoflavus NRRL B 1271: 51 reactions and 27 genes.
The model file names no subsystems; reactions are grouped by the subsystem or pathway that their identifiers have in BiGG, VMH, KEGG or MetaCyc, so a group may be only a fragment of its pathway.

1. Acyl-CoA dehydrogenase (butanoyl-CoA), EC 1.3.99.3
   Butanoyl-CoA + FAD <-> Crotonoyl-CoA + FADH2  (cytosol)
   Genes: WP_003950402.1 or OG330_RS01765 [WP_008414799_1] or OG330_RS16250 [WP_018470204_1] or WP_030305577.1 or WP_030309107.1 or WP_030309220.1 or WP_030309221.1 or WP_030309633.1

2. 3-hydroxyacyl-CoA dehydratase (3-hydroxybutanoyl-CoA), EC 4.2.1.55
   (S)-3-Hydroxybutanoyl-CoA <-> Crotonoyl-CoA + H2O  (cytosol)
   Genes: OG330_RS07865 [WP_003950965_1] or OG330_RS04650 [WP_003951578_1] or WP_008409089.1 or OG330_RS21170 [WP_030304717_1] or WP_030307660.1

3. Acyl-CoA dehydrogenase (hexanoyl-CoA), EC 1.3.99.3
   FAD + Hexanoyl-CoA (n-C6:0CoA) <-> FADH2 + Trans-Hex-2-enoyl-CoA  (cytosol)
   Genes: WP_003950402.1 or OG330_RS01765 [WP_008414799_1] or OG330_RS16250 [WP_018470204_1] or WP_030305577.1 or WP_030309107.1 or WP_030309220.1 or WP_030309221.1 or WP_030309633.1

4. 3-hydroxyacyl-CoA dehydratase (3-hydroxyhexanoyl-CoA), EC 4.2.1.74
   (S)-3-Hydroxyhexanoyl-CoA <-> H2O + Trans-Hex-2-enoyl-CoA  (cytosol)
   Genes: OG330_RS07865 [WP_003950965_1] or OG330_RS04650 [WP_003951578_1] or WP_008409089.1 or OG330_RS21170 [WP_030304717_1] or WP_030307660.1

5. Acyl-CoA dehydrogenase (octanoyl-CoA), EC 1.3.99.3
   FAD + Octanoyl-CoA (n-C8:0CoA) <-> FADH2 + Trans-Oct-2-enoyl-CoA  (cytosol)
   Genes: WP_003950402.1 or OG330_RS01765 [WP_008414799_1] or OG330_RS16250 [WP_018470204_1] or WP_030305577.1 or WP_030309107.1 or WP_030309220.1 or WP_030309221.1

6. 3-hydroxyacyl-CoA dehydratase (3-hydroxyoctanoyl-CoA), EC 4.2.1.74
   (S)-3-Hydroxyoctanoyl-CoA <-> H2O + Trans-Oct-2-enoyl-CoA  (cytosol)
   Genes: OG330_RS07865 [WP_003950965_1] or OG330_RS04650 [WP_003951578_1] or WP_008409089.1 or OG330_RS21170 [WP_030304717_1] or WP_030307660.1

7. Acyl-CoA dehydrogenase (dodecanoyl-CoA), EC 1.3.99.3
   Dodecanoyl-CoA (n-C12:0CoA) + FAD -> Trans-Dodec-2-enoyl-CoA + FADH2  (cytosol)
   Genes: WP_003950402.1 or OG330_RS01765 [WP_008414799_1] or OG330_RS16250 [WP_018470204_1] or WP_030305577.1 or WP_030309107.1 or WP_030309220.1 or WP_030309221.1

8. 3-hydroxyacyl-CoA dehydratase (3-hydroxydodecanoyl-CoA), EC 4.2.1.74
   (S)-3-Hydroxydodecanoyl-CoA <-> Trans-Dodec-2-enoyl-CoA + H2O  (cytosol)
   Genes: OG330_RS07865 [WP_003950965_1] or OG330_RS04650 [WP_003951578_1] or WP_008409089.1 or WP_030307660.1

9. Acyl-CoA dehydrogenase (tetradecanoyl-CoA), EC 1.3.99.3
   FAD + Tetradecanoyl-CoA (n-C14:0CoA) <-> FADH2 + Trans-Tetradec-2-enoyl-CoA  (cytosol)
   Genes: WP_003950402.1 or OG330_RS01765 [WP_008414799_1] or OG330_RS16250 [WP_018470204_1] or WP_030305577.1 or WP_030309107.1 or WP_030309220.1 or WP_030309221.1

10. 3-cis-2-trans-enoyl-CoA isomerase, EC 5.3.3.8
   Tetradecenoyl-CoA (n-C14:1CoA) <-> Trans-Tetradec-2-enoyl-CoA  (cytosol)
   Genes: OG330_RS07865 [WP_003950965_1] or WP_030307660.1

11. 3-hydroxyacyl-CoA dehydratase (3-hydroxytetradecanoyl-CoA), EC 4.2.1.74
   (S)-3-Hydroxytetradecanoyl-CoA <-> H2O + Trans-Tetradec-2-enoyl-CoA  (cytosol)
   Genes: OG330_RS07865 [WP_003950965_1] or OG330_RS04650 [WP_003951578_1] or WP_008409089.1 or OG330_RS21170 [WP_030304717_1] or WP_030307660.1

12. Acyl-CoA dehydrogenase (octadecanoyl-CoA)
   FAD + Stearoyl-CoA (n-C18:0CoA) <-> FADH2 + Trans-Octadec-2-enoyl-CoA  (cytosol)
   Genes: WP_003950402.1 or OG330_RS01765 [WP_008414799_1] or OG330_RS16250 [WP_018470204_1] or WP_030305577.1 or WP_030309107.1 or WP_030309220.1 or WP_030309221.1

13. 3-cis-2-trans-enoyl-CoA isomerase, EC 5.3.3.8
   Octadecenoyl-CoA (n-C18:1CoA) <-> Trans-Octadec-2-enoyl-CoA  (cytosol)
   Genes: OG330_RS07865 [WP_003950965_1] or WP_030307660.1

14. 3-hydroxyacyl-CoA dehydratase (3-hydroxyoctadecanoyl-CoA), EC 4.2.1.134
   (S)-3-Hydroxyoctadecanoyl-CoA <-> H2O + Trans-Octadec-2-enoyl-CoA  (cytosol)
   Genes: OG330_RS07865 [WP_003950965_1] or OG330_RS04650 [WP_003951578_1] or WP_030307660.1

15. 3-cis-2-trans-enoyl-CoA isomerase, EC 5.3.3.8
   Hexadecenoyl-CoA (n-C16:1CoA) <-> Trans-Hexadec-2-enoyl-CoA  (cytosol)
   Genes: OG330_RS07865 [WP_003950965_1] or WP_030307660.1

16. Acyl-CoA dehydrogenase (hexadecanoyl-CoA), EC 1.3.99.3
   FAD + Palmitoyl-CoA (n-C16:0CoA) <-> FADH2 + Trans-Hexadec-2-enoyl-CoA  (cytosol)
   Genes: WP_003950402.1 or OG330_RS01765 [WP_008414799_1] or OG330_RS16250 [WP_018470204_1] or WP_030305577.1 or WP_030309107.1 or WP_030309220.1 or WP_030309221.1

17. 3-hydroxyacyl-CoA dehydratase (3-hydroxyhexadecanoyl-CoA), EC 4.2.1.74
   (S)-3-Hydroxyhexadecanoyl-CoA <-> H2O + Trans-Hexadec-2-enoyl-CoA  (cytosol)
   Genes: OG330_RS07865 [WP_003950965_1] or OG330_RS04650 [WP_003951578_1] or WP_008409089.1 or OG330_RS21170 [WP_030304717_1] or WP_030307660.1

18. Acetyl-CoA C-acetyltransferase, EC 2.3.1.9
   2 Acetyl-CoA <-> Acetoacetyl-CoA + CoA  (cytosol)
   Genes: WP_003951579.1 or OG330_RS02490 [WP_008404371_1] or WP_030306378.1 or OG330_RS18850 [WP_030308544_1] or OG330_RS02080 [WP_030309111_1]

19. 3-hydroxyacyl-CoA dehydrogenase (acetoacetyl-CoA), EC 1.1.1.35
   Acetoacetyl-CoA + H+ + NADH <-> (S)-3-Hydroxybutanoyl-CoA + NAD+  (cytosol)
   Genes: OG330_RS04650 [WP_003951578_1] or WP_030306360.1

20. 3-hydroxyacyl-CoA dehydrogenase (acetoacetyl-CoA), EC 1.1.1.35
   (S)-3-Hydroxybutanoyl-CoA + NAD+ -> Acetoacetyl-CoA + H+ + NADH  (cytosol)
   Genes: OG330_RS04650 [WP_003951578_1]

21. 3-ketoacyl-CoA thiolase, EC 2.3.1.9
   Acetoacetyl-CoA + CoA -> 2 Acetyl-CoA  (cytosol)
   Genes: OG330_RS10945 [WP_003950367_1] or WP_003951579.1 or OG330_RS18850 [WP_030308544_1]

22. Acetyl-CoA C-acyltransferase (butanoyl-CoA) (r), EC 2.3.1.9
   Acetyl-CoA + Butanoyl-CoA <-> 3-Oxohexanoyl-CoA + CoA  (cytosol)
   Genes: OG330_RS10945 [WP_003950367_1] or WP_003951579.1 or OG330_RS02490 [WP_008404371_1] or OG330_RS18850 [WP_030308544_1]

23. 3-hydroxyacyl-CoA dehydrogenase (3-oxohexanoyl-CoA), EC 1.1.1.35
   3-Oxohexanoyl-CoA + H+ + NADH <-> (S)-3-Hydroxyhexanoyl-CoA + NAD+  (cytosol)
   Genes: OG330_RS04650 [WP_003951578_1] or WP_030306360.1

24. 3-hydroxyacyl-CoA dehydrogenase (3-oxohexanoyl-CoA), EC 1.1.1.35
   (S)-3-Hydroxyhexanoyl-CoA + NAD+ -> 3-Oxohexanoyl-CoA + H+ + NADH  (cytosol)
   Genes: OG330_RS04650 [WP_003951578_1]

25. Acetyl-CoA C-acyltransferase (hexanoyl-CoA) (r), EC 2.3.1.9
   Acetyl-CoA + Hexanoyl-CoA (n-C6:0CoA) <-> 3-Oxooctanoyl-CoA + CoA  (cytosol)
   Genes: OG330_RS10945 [WP_003950367_1] or WP_003951579.1 or OG330_RS02490 [WP_008404371_1] or OG330_RS18850 [WP_030308544_1]

26. 3-hydroxyacyl-CoA dehydrogenase (3-oxooctanoyl-CoA), EC 1.1.1.35
   3-Oxooctanoyl-CoA + H+ + NADH <-> (S)-3-Hydroxyoctanoyl-CoA + NAD+  (cytosol)
   Genes: OG330_RS04650 [WP_003951578_1] or WP_030306360.1

27. 3-hydroxyacyl-CoA dehydrogenase (3-oxooctanoyl-CoA), EC 1.1.1.35
   (S)-3-Hydroxyoctanoyl-CoA + NAD+ -> 3-Oxooctanoyl-CoA + H+ + NADH  (cytosol)
   Genes: OG330_RS04650 [WP_003951578_1]

28. Acetyl-CoA C-acyltransferase (octanoyl-CoA) (r), EC 2.3.1.9
   Acetyl-CoA + Octanoyl-CoA (n-C8:0CoA) <-> 3-Oxodecanoyl-CoA + CoA  (cytosol)
   Genes: OG330_RS10945 [WP_003950367_1] or WP_003951579.1 or OG330_RS02490 [WP_008404371_1] or OG330_RS18850 [WP_030308544_1]

29. 3-hydroxyacyl-CoA dehydrogenase (3-oxodecanoyl-CoA), EC 1.1.1.35
   3-Oxodecanoyl-CoA + H+ + NADH <-> (S)-3-Hydroxydecanoyl-CoA + NAD+  (cytosol)
   Genes: OG330_RS04650 [WP_003951578_1] or WP_030306360.1

30. 3-hydroxyacyl-CoA dehydratase (3-hydroxydecanoyl-CoA), EC 4.2.1.74
   (S)-3-Hydroxydecanoyl-CoA <-> Trans-Dec-2-enoyl-CoA + H2O  (cytosol)
   Genes: OG330_RS07865 [WP_003950965_1] or OG330_RS04650 [WP_003951578_1] or WP_008409089.1 or OG330_RS21170 [WP_030304717_1] or WP_030307660.1

31. Acyl-CoA dehydrogenase (decanoyl-CoA), EC 1.3.99.3
   Decanoyl-CoA (n-C10:0CoA) + FAD <-> Trans-Dec-2-enoyl-CoA + FADH2  (cytosol)
   Genes: WP_003950402.1 or OG330_RS01765 [WP_008414799_1] or OG330_RS16250 [WP_018470204_1] or WP_030305577.1 or WP_030309107.1 or WP_030309220.1 or WP_030309221.1

32. 3-hydroxyacyl-CoA dehydrogenase (3-oxodecanoyl-CoA), EC 1.1.1.35
   (S)-3-Hydroxydecanoyl-CoA + NAD+ -> 3-Oxodecanoyl-CoA + H+ + NADH  (cytosol)
   Genes: OG330_RS04650 [WP_003951578_1]

33. Acetyl-CoA C-acyltransferase (dodecanoyl-CoA) (r), EC 2.3.1.9
   Acetyl-CoA + Dodecanoyl-CoA (n-C12:0CoA) <-> 3-Oxotetradecanoyl-CoA + CoA  (cytosol)
   Genes: WP_003951579.1 or OG330_RS02490 [WP_008404371_1] or OG330_RS18850 [WP_030308544_1]

34. 3-hydroxyacyl-CoA dehydrogenase (3-oxotetradecanoyl-CoA), EC 1.1.1.35
   3-Oxotetradecanoyl-CoA + H+ + NADH <-> (S)-3-Hydroxytetradecanoyl-CoA + NAD+  (cytosol)
   Genes: OG330_RS04650 [WP_003951578_1] or WP_030306360.1

35. 3-hydroxyacyl-CoA dehydrogenase (3-oxotetradecanoyl-CoA), EC 1.1.1.35
   (S)-3-Hydroxytetradecanoyl-CoA + NAD+ -> 3-Oxotetradecanoyl-CoA + H+ + NADH  (cytosol)
   Genes: OG330_RS04650 [WP_003951578_1]

36. Acetyl-CoA C-acyltransferase (tetradecanoyl-CoA) (r), EC 2.3.1.9
   Acetyl-CoA + Tetradecanoyl-CoA (n-C14:0CoA) <-> 3-Oxohexadecanoyl-CoA + CoA  (cytosol)
   Genes: OG330_RS10945 [WP_003950367_1] or WP_003951579.1 or OG330_RS02490 [WP_008404371_1] or OG330_RS18850 [WP_030308544_1]

37. 3-hydroxyacyl-CoA dehydrogenase (3-oxohexadecanoyl-CoA), EC 1.1.1.35
   3-Oxohexadecanoyl-CoA + H+ + NADH <-> (S)-3-Hydroxyhexadecanoyl-CoA + NAD+  (cytosol)
   Genes: OG330_RS04650 [WP_003951578_1] or WP_030306360.1

38. 3-hydroxyacyl-CoA dehydrogenase (3-oxohexadecanoyl-CoA), EC 1.1.1.35
   (S)-3-Hydroxyhexadecanoyl-CoA + NAD+ -> 3-Oxohexadecanoyl-CoA + H+ + NADH  (cytosol)
   Genes: OG330_RS04650 [WP_003951578_1]

39. Acetyl-CoA acyltransferase (hexadecanoyl-CoA), (r)
   3-Oxooctadecanoyl-CoA + CoA <-> Acetyl-CoA + Palmitoyl-CoA (n-C16:0CoA)  (cytosol)
   Genes: OG330_RS10945 [WP_003950367_1] or WP_003951579.1 or OG330_RS02490 [WP_008404371_1] or OG330_RS18850 [WP_030308544_1]

40. Acetyl-CoA carboxylase, EC 6.4.1.2
   Acetyl-CoA + ATP + Bicarbonate -> ADP + H+ + Malonyl-CoA + Phosphate  (cytosol)
   Genes: OG330_RS21155 [WP_018894341_1] and WP_030307846.1

41. Malonyl-CoA-ACP transacylase, EC 2.3.1.86
   Acyl carrier protein + Malonyl-CoA <-> CoA + Malonyl-[acyl-carrier protein]  (cytosol)
   Genes: OG330_RS23670 [WP_030306567_1]

42. Beta-ketoacyl-ACP synthase, EC 2.3.1.86
   Acetyl-ACP + H+ + Malonyl-[acyl-carrier protein] -> Acyl carrier protein + Acetoacetyl-ACP + CO2  (cytosol)
   Genes: OG330_RS23655 [WP_003947869_1] or WP_008403937.1 or WP_030309225.1

43. Acetyl-CoA ACP transacylase, EC 2.3.1.86
   Acyl carrier protein + Acetyl-CoA <-> Acetyl-ACP + CoA  (cytosol)
   Genes: OG330_RS23655 [WP_003947869_1] or WP_008403937.1

44. Beta-ketoacyl-ACP synthase (2), EC 2.3.1.180
   Acetyl-CoA + H+ + Malonyl-[acyl-carrier protein] -> Acetoacetyl-ACP + CO2 + CoA  (cytosol)
   Genes: OG330_RS23655 [WP_003947869_1] or WP_008403937.1

45. 3-hydroxy-myristoyl-ACP synthesis
   Dodecanoyl-ACP (n-C12:0ACP) + 2 H+ + Malonyl-[acyl-carrier protein] + NADPH -> (R)-3-Hydroxytetradecanoyl-[acyl-carrier protein] + Acyl carrier protein + CO2 + NADP+  (cytosol)
   Genes: OG330_RS23655 [WP_003947869_1] and WP_008414495.1

46. Malonyl-ACP decarboxylase, EC 4.1.1.87
   H+ + Malonyl-[acyl-carrier protein] -> Acetyl-ACP + CO2  (cytosol)
   Genes: OG330_RS23655 [WP_003947869_1] or WP_008403937.1

47. Acetyl-CoA C-acyltransferase (decanoyl-CoA) (r), EC 2.3.1.9
   3-Oxododecanoyl-CoA + CoA -> Acetyl-CoA + Decanoyl-CoA (n-C10:0CoA)  (cytosol)
   Genes: WP_003951579.1 or OG330_RS02490 [WP_008404371_1] or OG330_RS18850 [WP_030308544_1]

48. 3-hydroxyacyl-CoA dehydrogenase (3-oxododecanoyl-CoA), EC 1.1.1.35
   3-Oxododecanoyl-CoA + H+ + NADH <-> (S)-3-Hydroxydodecanoyl-CoA + NAD+  (cytosol)
   Genes: OG330_RS04650 [WP_003951578_1] or WP_030306360.1

49. 3-hydroxyacyl-CoA dehydrogenase (3-oxododecanoyl-CoA), EC 1.1.1.35
   (S)-3-Hydroxydodecanoyl-CoA + NAD+ -> 3-Oxododecanoyl-CoA + H+ + NADH  (cytosol)
   Genes: OG330_RS04650 [WP_003951578_1]

50. 3-hydroxyacyl-CoA dehydrogenase (3-oxooctadecanoyl-CoA), peroxisomal, EC 1.1.1.35
   3-Oxooctadecanoyl-CoA + H+ + NADH <-> (S)-3-Hydroxyoctadecanoyl-CoA + NAD+  (cytosol)
   Genes: OG330_RS04650 [WP_003951578_1] or WP_030306360.1

51. 3-hydroxyacyl-CoA dehydrogenase (3-oxooctadecanoyl-CoA), EC 1.1.1.35
   (S)-3-Hydroxyoctadecanoyl-CoA + NAD+ -> 3-Oxooctadecanoyl-CoA + H+ + NADH  (cytosol)
   Genes: OG330_RS04650 [WP_003951578_1]

Subsystem: Membrane Lipid Metabolism